Organism: Beta vulgaris subsp. vulgaris
Source: MapMan bin assignment (MapMan store resource 534)

Genes assigned to this bin (1):
- bv3_065650_cthk

MapMan bin: Plant reproduction > gametogenesis > female gametophyt > regulatory protein (GCD1)
Identifier: 28.2.3.4
Parent bin: Plant reproduction > gametogenesis > female gametophyt
